Organism: Salmonella enterica subsp. arizonae serovar 62:z4,z23:-. Proteins placed by automatic annotation (unreviewed entries).

Sub-pathway: D-glyceraldehyde 3-phosphate and acetaldehyde from 2-deoxy-alpha-D-ribose 1-phosphate
Step 2 of 2: deoxyribose-phosphate aldolase (EC 4.1.2.4). Genes: deoC (SARI_03011, A9MRA7)
  2-deoxy-D-ribose 5-phosphate = D-glyceraldehyde 3-phosphate + acetaldehyde [RHEA:12821]

Pathway: 2-deoxy-D-ribose 1-phosphate degradation (carbohydrate degradation) in Salmonella enterica subsp. arizonae serovar 62:z4,z23:-.
